One subsystem of EMBL GEMs Marinobacter lipolyticus SM19, a genome-scale metabolic model of Marinobacter lipolyticus SM19: 61 reactions and 6 genes.
The model file names no subsystems; reactions are grouped by the subsystem or pathway that their identifiers have in BiGG, VMH, KEGG or MetaCyc, so a group may be only a fragment of its pathway.

1. 3 hydroxyphenylacetic acid transport via diffusion extracellular to periplasm
   3 Hydroxyphenylacetic acid [extracellular space] <=> 3 Hydroxyphenylacetic acid [periplasm]
   Genes: WP_082445997.1

2. LalaDgluMdap (tripeptide) transport via diffusion (extracellular to periplasm)
   L-alanine-D-glutamate-meso-2,6-diaminoheptanedioate [extracellular space] <=> L-alanine-D-glutamate-meso-2,6-diaminoheptanedioate [periplasm]

3. Acetate transport via diffusion (extracellular to periplasm)
   Acetate [extracellular space] <=> Acetate [periplasm]
   Genes: WP_012138751.1 or WP_012139075.1

4. Adenine transport via diffusion (extracellular to periplasm)
   Adenine [extracellular space] <=> Adenine [periplasm]

5. GlcNAc-anhMurNAc transport via diffusion (extracellular to periplasm)
   N-Acetyl-D-glucosamine(anhydrous)N-Acetylmuramic acid [extracellular space] <=> N-Acetyl-D-glucosamine(anhydrous)N-Acetylmuramic acid [periplasm]

6. Arsenite transport via diffusion (extracellular to periplasm)
   Arsenite [extracellular space] <=> Arsenite [periplasm]

7. Butyrate transport via diffusion (extracellular to periplasm)
   Butyrate (n-C4:0) [extracellular space] <=> Butyrate (n-C4:0) [periplasm]
   Genes: WP_012138751.1 or WP_012139075.1

8. Calcium (Ca+2) transport via diffusion (extracellular to periplasm), EC 3.6.3.8
   Calcium [extracellular space] <=> Calcium [periplasm]
   Genes: WP_012138751.1 or WP_012139075.1

9. L-Cysteinylglycine transport via diffusion (extracellular to periplasm)
   Cys-Gly [extracellular space] <=> Cys-Gly [periplasm]

10. Choline transport via diffusion (extracellular to periplasm)
   Choline [extracellular space] <=> Choline [periplasm]

11. Chloride (Cl-1) transport via diffusion (extracellular to periplasm)
   Chloride [extracellular space] <=> Chloride [periplasm]
   Genes: WP_012138751.1 or WP_012139075.1

12. CO2 transport via diffusion (extracellular to periplasm)
   CO2 [extracellular space] <=> CO2 [periplasm]
   Genes: WP_012138751.1 or WP_012139075.1

13. Cobalt (Co+2) transport via diffusion (extracellular to periplasm)
   Co2+ [extracellular space] <=> Co2+ [periplasm]
   Genes: WP_012138751.1 or WP_012139075.1

14. Copper (Cu+2) transport via diffusion (extracellular to periplasm)
   Cu2+ [extracellular space] <=> Cu2+ [periplasm]
   Genes: WP_012138751.1 or WP_012139075.1

15. Copper (Cu+1) transport via diffusion (extracellular to periplasm)
   Cu+ [extracellular space] <=> Cu+ [periplasm]
   Genes: WP_012138751.1 or WP_012139075.1

16. Cyanate transport via diffusion (extracellular to periplasm)
   Cyanate [extracellular space] <=> Cyanate [periplasm]

17. D-arabinose transport via diffusion (extracellular to periplasm)
   D Arabinose [extracellular space] <=> D Arabinose [periplasm]
   Genes: WP_082445997.1

18. Decanoate transport via diffusion (extracellular to periplasm)
   Decanoate (n-C10:0) [extracellular space] <=> Decanoate (n-C10:0) [periplasm]

19. Ethanol transport via diffusion (extracellular to periplasm)
   Ethanol [extracellular space] <=> Ethanol [periplasm]
   Genes: WP_012138751.1 or WP_012139075.1

20. Iron (II) transport via diffusion (extracellular to periplasm)
   Fe2+ [extracellular space] <=> Fe2+ [periplasm]
   Genes: WP_012138751.1 or WP_012139075.1

21. Iron (III) transport via diffusion (extracellular to periplasm)
   Fe3+ [extracellular space] <=> Fe3+ [periplasm]
   Genes: WP_012138751.1 or WP_012139075.1

22. Formate transport via diffusion (extracellular to periplasm)
   Formate [extracellular space] <=> Formate [periplasm]
   Genes: WP_012138751.1 or WP_012139075.1

23. Glucose transport via diffusion (extracellular to periplasm)
   D-Glucose [extracellular space] <=> D-Glucose [periplasm]
   Genes: WP_012135989.1

24. D-glucuronat transport via diffusion (extracellular to periplasm)
   D-Glucuronate [extracellular space] <=> D-Glucuronate [periplasm]
   Genes: WP_012138751.1 or WP_012139075.1

25. L-glutamine transport via diffusion (extracellular to periplasm)
   L-Glutamine [extracellular space] <=> L-Glutamine [periplasm]

26. Glycerol-3-phosphate transport via diffusion (extracellular to periplasm)
   Glycerol 3-phosphate [extracellular space] <=> Glycerol 3-phosphate [periplasm]

27. Glycerol transport via diffusion (extracellular to periplasm)
   Glycerol [extracellular space] <=> Glycerol [periplasm]
   Genes: WP_012138751.1 or WP_012139075.1

28. H2O transport via diffusion (extracellular to periplasm)
   H2O [extracellular space] <=> H2O [periplasm]
   Genes: WP_012138751.1 or WP_012139075.1 or WP_012139628.1 (can also be spontaneous)

29. H2s transport via diffusion (extracellular to periplasm)
   Hydrogen sulfide [extracellular space] <=> Hydrogen sulfide [periplasm]

30. Hydrogen transport via diffusion (extracellular to periplasm)
   H2 [extracellular space] <=> H2 [periplasm]
   Genes: WP_012138751.1 or WP_012139075.1

31. Proton transport via diffusion (extracellular to periplasm)
   H+ [extracellular space] <=> H+ [periplasm]
   Genes: WP_012138751.1 or WP_012139075.1

32. Hypoxanthine transport via diffusion (extracellular to periplasm)
   Hypoxanthine [extracellular space] <=> Hypoxanthine [periplasm]
   Genes: WP_012138751.1 or WP_012139075.1

33. L-isoleucine transport via diffusion (extracellular to periplasm)
   L-Isoleucine [extracellular space] <=> L-Isoleucine [periplasm]
   Genes: WP_012138751.1 or WP_012139075.1

34. Indole transport via diffusion (extracellular to periplasm)
   Indole [extracellular space] <=> Indole [periplasm]

35. Potassium transport via diffusion (extracellular to periplasm)
   Potassium [extracellular space] <=> Potassium [periplasm]
   Genes: WP_012138751.1 or WP_012139075.1

36. L-leucine transport via diffusion (extracellular to periplasm)
   L-Leucine [extracellular space] <=> L-Leucine [periplasm]
   Genes: WP_012138751.1 or WP_012139075.1

37. L-lysine transport via diffusion (extracellular to periplasm)
   L-Lysine [extracellular space] <=> L-Lysine [periplasm]
   Genes: WP_012138751.1 or WP_012139075.1

38. Methanol transport via diffusion (extracellular to periplasm)
   Methanol [extracellular space] <=> Methanol [periplasm]
   Genes: WP_012138751.1 or WP_012139075.1

39. Magnesium (Mg+2) transport via diffusion (extracellular to periplasm)
   Magnesium [extracellular space] <=> Magnesium [periplasm]
   Genes: WP_012138751.1 or WP_012139075.1

40. Manganese (Mn+2) transport via diffusion (extracellular to periplasm)
   Mn2+ [extracellular space] <=> Mn2+ [periplasm]
   Genes: WP_012138751.1 or WP_012139075.1

41. Molybdate transport via diffusion (extracellular to periplasm)
   Molybdate [extracellular space] <=> Molybdate [periplasm]
   Genes: WP_012138751.1 or WP_012139075.1

42. Methanesulfonate transport via diffusion (extracellular to periplasm)
   Methanesulfonate [extracellular space] <=> Methanesulfonate [periplasm]
   Genes: WP_012138751.1 or WP_012139075.1

43. Sodium transport via diffusion (extracellular to periplasm)
   Sodium [extracellular space] <=> Sodium [periplasm]
   Genes: WP_012138751.1 or WP_012139075.1

44. Ammonia transport via diffusion (extracellular to periplasm)
   Ammonium [extracellular space] <=> Ammonium [periplasm]
   Genes: WP_012138751.1 or WP_012139075.1 (can also be spontaneous)

45. Nickel transport via diffusion (extracellular to periplasm)
   Nickel [extracellular space] <=> Nickel [periplasm]
   Genes: WP_012138751.1 or WP_012139075.1

46. Nitrite transport via diffusion (extracellular to periplasm)
   Nitrite [extracellular space] <=> Nitrite [periplasm]
   Genes: WP_012138751.1 or WP_012139075.1

47. Nitrate transport via diffusion (extracellular to periplasm)
   Nitrate [extracellular space] <=> Nitrate [periplasm]
   Genes: WP_012138751.1 or WP_012139075.1

48. Octanoate transport via diffusion (extracellular to periplasm)
   Octanoate (n-C8:0) [extracellular space] <=> Octanoate (n-C8:0) [periplasm]

49. Ornithine transport via diffusion (extracellular to periplasm)
   Ornithine [extracellular space] <=> Ornithine [periplasm]

50. Phosphate transport via diffusion (extracellular to periplasm)
   Phosphate [extracellular space] <=> Phosphate [periplasm]
   Genes: WP_012138751.1 or WP_012139075.1

51. Propionate transport via diffusion
   Propionate (n-C3:0) [extracellular space] <=> Propionate (n-C3:0) [periplasm]
   Genes: WP_012138751.1 or WP_012139075.1

52. L-Prolinylglycine transport via diffusion (extracellular to periplasm)
   L-Prolinylglycine [extracellular space] <=> L-Prolinylglycine [periplasm]

53. Pyruvate transport via diffusion (extracellular to periplasm)
   Pyruvate [extracellular space] <=> Pyruvate [periplasm]
   Genes: WP_012138751.1 or WP_012139075.1

54. Sulfite transport via diffusion (extracellular to periplasm)
   Sulfite [extracellular space] <=> Sulfite [periplasm]
   Genes: WP_012138751.1 or WP_012139075.1

55. Sulfate transport via diffusion (extracellular to periplasm)
   Sulfate [extracellular space] <=> Sulfate [periplasm]
   Genes: WP_012138751.1 or WP_012139075.1

56. Sucrose transport transport via diffusion (extracellular to periplasm)
   Sucrose [extracellular space] <=> Sucrose [periplasm]
   Genes: WP_012136733.1

57. Sucrose transport via permease
   Sucrose [periplasm] => Sucrose [cytosol]

58. Sulfoaceate transport via diffusion (extracellular to periplasm)
   Sulfoacetate [extracellular space] <=> Sulfoacetate [periplasm]
   Genes: WP_012138751.1 or WP_012139075.1

59. Thiosulfate transport via diffusion (extracellular to periplasm)
   Thiosulfate [extracellular space] <=> Thiosulfate [periplasm]
   Genes: WP_012138751.1 or WP_012139075.1

60. L-valine transport via diffusion (extracellular to periplasm)
   L-Valine [extracellular space] <=> L-Valine [periplasm]
   Genes: WP_012138751.1 or WP_012139075.1

61. Zinc (Zn+2) transport via diffusion (extracellular to periplasm)
   Zinc [extracellular space] <=> Zinc [periplasm]
   Genes: WP_012138751.1 or WP_012139075.1

Subsystem: Transport, Outer Membrane Porin